Organism: Pseudohongiella spirulinae. Proteins placed by automatic annotation (unreviewed entries).

Sub-pathway: 5-phospho-alpha-D-ribose 1-diphosphate from D-ribose 5-phosphate (route I)
Step 1 of 1: ribose-phosphate diphosphokinase (EC 2.7.6.1). Genes: prs (PS2015_756, A0A0S2KB26)
  D-ribose 5-phosphate + ATP = 5-phospho-alpha-D-ribose 1-diphosphate + AMP + H(+) [RHEA:15609]

Pathway: 5-phospho-alpha-D-ribose 1-diphosphate biosynthesis (metabolic intermediate biosynthesis) in Pseudohongiella spirulinae.
